A KEGG organism pathway
Organism: Nonomuraea gerenzanensis (Prokaryotes > Bacteria > Actinomycetota > Nonomuraea)
Genes are placed on KEGG's reference pathway by orthology. The organism may not use every step.
Only part of this genome's gene assignments is listed here.

Reactions
* Malonyl-CoA => 3,5-Dihydroxyphenylacetyl-CoA. 4 Malonyl-CoA <=> 3,5-Dihydroxyphenylacetyl-CoA + 3 CoA + 4 CO2 + H2O (R06625, EC 2.3.1.246). Catalysed by 3,5-dihydroxyphenylacetyl-CoA synthase: LCN96_07940.
* 3,5-Dihydroxyphenylglyoxylate => 3,5-Dihydroxy-phenylglycine. 3,5-Dihydroxy-phenylglycine + 2-Oxoglutarate <=> 3,5-Dihydroxyphenylglyoxylate + L-Glutamate (R06634, EC 2.6.1.103). Catalysed by (S)-3,5-dihydroxyphenylglycine transaminase: LCN96_07970.
* L-Tyrosine + 4-Hydroxyphenylglyoxylate => 3-(4-Hydroxyphenyl)pyruvate + L-4-Hydroxyphenylglycine. 4-Hydroxyphenylglyoxylate + L-Tyrosine <=> L-4-Hydroxyphenylglycine + 3-(4-Hydroxyphenyl)pyruvate (R06626, EC 2.6.1.103). Catalysed by (S)-3,5-dihydroxyphenylglycine transaminase: LCN96_07970.
* 3-(4-Hydroxyphenyl)pyruvate => (S)-4-Hydroxymandelate. 3-(4-Hydroxyphenyl)pyruvate + Oxygen <=> (S)-4-Hydroxymandelate + CO2 (R06632, EC 1.13.11.46). Catalysed by 4-hydroxymandelate synthase: hppD (LCN96_07790), hppD (LCN96_24325).

Other genes on the map
* LCN96_07905: nonribosomal peptide synthetase CepA [K16428]
* LCN96_07865: nonribosomal peptide synthetase CepB [K16429]
* LCN96_07860: nonribosomal peptide synthetase CepC [K16430]
* LCN96_07850: oxidation protein CepE [K16445]
* LCN96_07840: oxidation protein CepF [K16446]
* LCN96_07835: oxidation protein CepG [K16447]

Name of this pathway: Biosynthesis of vancomycin group antibiotics - Nonomuraea gerenzanensis
KEGG pathway ngn01055
Class: Metabolism > Metabolism of terpenoids and polyketides
